# Streptomycin biosynthesis - Fusobacterium varium
KEGG pathway fva00521
Organism: Fusobacterium varium (Prokaryotes > Bacteria > Fusobacteriota > Fusobacterium)
The steps and any description are KEGG's general ones. This genome's genes are matched to them by orthology.
Class: Metabolism > Biosynthesis of other secondary metabolites

Streptomycin is an aminocyclitol-aminoglycoside antibiotic produced by Streptomyces griseus. Streptomycin consists of aminocyclitol (streptidine), 6-deoxyhexose (streptose), and N-methyl-L-glucosamine moieties, which are formed by independent biosynthetic pathways. All of the moieties are derived from D-glucose. The streptidine moiety is synthesized via myo-inositol, which is then oxidized at C-1 and transaminated to give scyllo-inosamine. After phosphorylation, the compound is transamidinated by arginine. The same procedure is repeated at the C-3 position. The streptose moiety is made from D-glucose via a dTDP-glucose pathway. The exact biosynthetic route for the N-methyl-L-glucosamine moiety is unknown, though the biosynthetic gene cluster have been proposed.

[dTDP-L-Rha biosynthesis, Glc-1P => dTDP-L-Rha (module M00793, complete in this genome)]
(1) D-Glucose 1-phosphate => dTDP-glucose. dTTP + D-Glucose 1-phosphate <=> Diphosphate + dTDP-glucose (R02328, EC 2.7.7.24). Catalysed by glucose-1-phosphate thymidylyltransferase: FV113G1_07710, rmlA (FV113G1_09670).
(2) dTDP-glucose => dTDP-4-oxo-6-deoxy-D-glucose. dTDP-glucose <=> dTDP-4-oxo-6-deoxy-D-glucose + H2O (R06513, EC 4.2.1.46). Catalysed by dTDP-glucose 4,6-dehydratase: rffG (FV113G1_07490), FV113G1_07720.
(3) dTDP-4-oxo-6-deoxy-D-glucose <=> dTDP-4-dehydro-beta-L-rhamnose (R06514, EC 5.1.3.13). Catalysed by dTDP-4-dehydrorhamnose 3,5-epimerase: rmlC (FV113G1_09680), rfbC (FV113G1_10320); dTDP-4-dehydrorhamnose 3,5-epimerase/reductase: rfbC (FV113G1_07480).
(4) dTDP-4-dehydro-beta-L-rhamnose => dTDP-L-rhamnose. dTDP-L-rhamnose + NADP+ <=> dTDP-4-dehydro-beta-L-rhamnose + NADPH + H+ (R02777, EC 1.1.1.133). Catalysed by dTDP-4-dehydrorhamnose 3,5-epimerase/reductase: rfbC.

[Further reactions]
D-Glucose 1-phosphate <=> D-Glucose 6-phosphate (R08639, EC 5.4.2.2). Catalysed by phosphoglucomutase: FV113G1_24200, FV113G1_10250.
D-Glucose => D-Glucose 6-phosphate. ATP + D-Glucose <=> ADP + D-Glucose 6-phosphate (R00299, EC 2.7.1.2). Catalysed by glucokinase: FV113G1_33290, FV113G1_29550.

[Compounds on the reference map, across all species]
D-Glucose; D-Glucose 6-phosphate; D-Glucose 1-phosphate; myo-Inositol; Streptomycin; dTDP-4-dehydro-beta-L-rhamnose; 2,4,6/3,5-Pentahydroxycyclohexanone; dTDP-glucose; Streptidine 6-phosphate; Streptomycin 6-phosphate; 1-Amino-1-deoxy-scyllo-inositol; Dihydrostreptomycin 6-phosphate; 1-Amino-1-deoxy-scyllo-inositol 4-phosphate; 1-Guanidino-1-deoxy-scyllo-inositol 4-phosphate; 1D-1-Guanidino-3-amino-1,3-dideoxy-scyllo-inositol; dTDP-L-rhamnose; dTDP-L-dihydrostreptose; 1D-myo-Inositol 3-phosphate; 1-Guanidino-1-deoxy-scyllo-inositol; 1D-1-Guanidino-1-deoxy-3-dehydro-scyllo-inositol; O-(1->4)-alpha-L-Dihydrostreptosyl-streptidine 6-phosphate; NDP-N-methyl-L-glucosamine; N1-Amidinostreptamine 6-phosphate; dTDP-4-oxo-6-deoxy-D-glucose

[Modules complete in this genome]
dTDP-L-Rha biosynthesis, Glc-1P => dTDP-L-Rha (M00793)

[Related pathways]
Polyketide sugar unit biosynthesis
